Thiamine diphosphate biosynthesis in Thermococcus profundus

Class: Cofactor biosynthesis. Proteins placed by automatic annotation (unreviewed entries).

Sub-pathway: thiamine diphosphate from thiamine phosphate
Step 1 of 1: thiamine-phosphate kinase (EC 2.7.4.16). Genes: thiL (A3L09_10015, A0A2Z2MCI6)
  thiamine phosphate + ATP = thiamine diphosphate + ADP [RHEA:15913]

Not placed at a step:
Member: tRNA uracil 4-sulfurtransferase (EC 2.8.1.4). Genes: thiI (A3L09_04655, A0A2Z2MAX6)
  [ThiI sulfur-carrier protein]-S-sulfanyl-L-cysteine + a uridine in tRNA + 2 reduced [2Fe-2S]-[ferredoxin] + ATP + H(+) = [ThiI sulfur-carrier protein]-L-cysteine + a 4-thiouridine in tRNA + 2 oxidized [2Fe-2S]-[ferredoxin] + AMP + diphosphate [RHEA:24176]
  [ThiS sulfur-carrier protein]-C-terminal Gly-Gly-AMP + S-sulfanyl-L-cysteinyl-[cysteine desulfurase] + AH2 = [ThiS sulfur-carrier protein]-C-terminal-Gly-aminoethanethioate + L-cysteinyl-[cysteine desulfurase] + A + AMP + 2 H(+) [RHEA:43340]
Member: phosphomethylpyrimidine synthase (EC 4.1.99.17). Genes: thiC (A3L09_06390, A0A2Z2ME04)
  5-amino-1-(5-phospho-beta-D-ribosyl)imidazole + S-adenosyl-L-methionine = 4-amino-2-methyl-5-(phosphooxymethyl)pyrimidine + CO + 5'-deoxyadenosine + formate + L-methionine + 3 H(+) [RHEA:24840]
Member: sulfide-dependent adenosine diphosphate thiazole synthase (EC 2.4.2.59). Genes: thi4 (A3L09_06395, A0A2Z2MBN2)
  hydrogen sulfide + glycine + NAD(+) = ADP-5-ethyl-4-methylthiazole-2-carboxylate + nicotinamide + 3 H2O + H(+) [RHEA:55704]
